Organism: Triticum dicoccoides
Source: MapMan bin assignment (PLAZA 5.0)

Genes assigned to this bin (2):
- TRIDC3AG032600
- TRIDC3BG037190

MapMan bin: Vesicle trafficking > exocytic trafficking > secretory vesicle trafficking > ECHIDNA-YIP trafficking complex > component YIP5
Identifier: 22.5.3.2.3
Parent bin: Vesicle trafficking > exocytic trafficking > secretory vesicle trafficking > ECHIDNA-YIP trafficking complex
